Receptor: GPR75
Organism: Equus caballus

Ligands in cell-cell communication lists:
- CCL5 (C-C motif chemokine 5): listed by ConnectomeDB2025; inferred from the human pair; PMID 17001303